Organism: Amborella trichopoda
Source: MapMan bin assignment (PLAZA 5.0)

Genes assigned to this bin (1):
- ATR0602G177

MapMan bin: Protein modification > phosphorylation > protein serine/threonine phosphatase superfamily > PPP Fe-Zn-dependent phosphatase families > PP5-class phosphatase
Identifier: 18.4.25.1.4
Parent bin: Protein modification > phosphorylation > protein serine/threonine phosphatase superfamily > PPP Fe-Zn-dependent phosphatase families
